Mismatch repair - Devosia oryziradicis
KEGG pathway doy03430
Organism: Devosia oryziradicis (Prokaryotes > Bacteria > Alphaproteobacteria > Devosia)
The steps and any description are KEGG's general ones. This genome's genes are matched to them by orthology.
Class: Genetic Information Processing > Replication and repair

DNA mismatch repair (MMR) is a highly conserved biological pathway that plays a key role in maintaining genomic stability. MMR corrects DNA mismatches generated during DNA replication, thereby preventing mutations from becoming permanent in dividing cells. MMR also suppresses homologous recombination and was recently shown to play a role in DNA damage signaling. Defects in MMR are associated with genome-wide instability, predisposition to certain types of cancer including HNPCC, resistance to certain chemotherapeutic agents, and abnormalities in meiosis and sterility in mammalian systems. The Escherichia coli MMR pathway has been extensively studied and is well characterized. In E. coli, the mismatch-activated MutS-MutL-ATP complex licenses MutH to incise the nearest unmethylated GATC sequence. UvrD and an exonuclease generate a gap. This gap is filled by pol III and DNA ligase. The GATC sites are then methylated by Dam. Several human MMR proteins have been identified based on their homology to E. coli MMR proteins. These include human homologs of MutS and MutL. Although E. coli MutS and MutL proteins are homodimers, human MutS and MutL homologs are heterodimers. The role of hemimethylated dGATC sites as a signal for strand discrimination is not conserved from E. coli to human. Human MMR is presumed to be nick-directed in vivo, and is thought to discriminate daughter and template strands using a strand-specific nick.

## Genes
mutS (JI749_02520): DNA mismatch repair protein MutS [K03555]
mutL (JI749_16155): DNA mismatch repair endonuclease MutL [K03572]
JI749_09020: UvrD-helicase domain-containing protein [K03657; EC 5.6.2.4]
JI749_14465: ATP-dependent helicase [K03657; EC 5.6.2.4]
JI749_16090: exodeoxyribonuclease VII large subunit [K03601; EC 3.1.11.6]
JI749_15655: exodeoxyribonuclease VII small subunit [K03602; EC 3.1.11.6]
recJ (JI749_13175): single-stranded-DNA-specific exonuclease RecJ [K07462; EC 3.1.-.-]
ssb (JI749_12725): single-stranded DNA-binding protein [K03111]
JI749_03210: error-prone DNA polymerase [K02337; EC 2.7.7.7]
dnaE (JI749_11095): DNA polymerase III subunit alpha [K02337; EC 2.7.7.7]
JI749_02020: DNA polymerase III subunit beta [K02338; EC 2.7.7.7]
JI749_17320: DNA polymerase III subunit gamma/tau [K02343; EC 2.7.7.7]
holA (JI749_02920): DNA polymerase III subunit delta [K02340; EC 2.7.7.7]
JI749_11375: AAA family ATPase [K02341; EC 2.7.7.7]
dnaQ (JI749_02860): DNA polymerase III subunit epsilon [K02342; EC 2.7.7.7]
JI749_14075: DNA polymerase III subunit chi [K02339; EC 2.7.7.7]
ligA (JI749_08965): NAD-dependent DNA ligase LigA [K01972; EC 6.5.1.2]
